Allograft rejection - Balaenoptera acutorostrata scammoni (minke whale)
KEGG pathway bacu05330
Organism: Balaenoptera acutorostrata scammoni (minke whale) (Eukaryotes > Animals > Mammals > Artiodactyla)
The steps and any description are KEGG's general ones. This genome's genes are matched to them by orthology.
Class: Human Diseases > Immune disease

Interactions and regulation (reference wiring, genes placed by orthology)
Key: -> activation, -| inhibition, => induced expression, =| repressed expression, --- binding, -+- dissociation, ..> indirect effect, -/- lost interaction, ... state change.
103007740 [MHC1]/103008230 [MHC1] -> 103003614 [TRBV]
CD80/CD86 -> CD28
FASLG -> FAS
103007035 [MHC2] group (103007035 [MHC2], 103007535 [MHC2], 103007833 [MHC2], 103008197 [MHC2], 103009822 [MHC2], 103010705 [MHC2], 103012629 [MHC2]) -> 103003614 [TRBV]
CD40LG -> CD40
103002153 [IGH] group (103002153 [IGH], 103002419 [IGH], 103003240 [IGH], 103004077 [IGH]) --- 103007740 [MHC1] group (103007740 [MHC1], 103008230 [MHC1], 103007035 [MHC2], 103007535 [MHC2], 103007833 [MHC2], 103008197 [MHC2], 103009822 [MHC2], 103010705 [MHC2], 103012629 [MHC2])

Genes
103000247: mast cell protease 3-like [K01353; EC 3.4.21.79]
GZMB (103010961): granzyme B [K01353; EC 3.4.21.79]
TNF (103005897): tumor necrosis factor [K03156]
CD40 (103015045): CD40 molecule [K03160]
CD40LG (103011748): CD40 ligand [K03161]
FASLG (102999836): Fas ligand [K04389]
FAS (103020508): Fas cell surface death receptor [K04390]
IFNG (103020304): interferon gamma [K04687]
IL12A (103003516): interleukin 12A [K05406]
CD80 (103003018): CD80 molecule [K05412]
CD86 (102998972): CD86 molecule [K05413]
IL12B (103007028): interleukin 12B [K05425]
IL5 (103009165): interleukin 5 [K05428]
IL2 (103017896): interleukin 2 [K05429]
IL4 (103010027): interleukin 4 [K05430]
IL10 (102998666): interleukin 10 [K05443]
CD28 (103017404): CD28 molecule [K06470]
103007740: BOLA class I histocompatibility antigen, alpha chain BL3-7-like [K06751]
103008230: BOLA class I histocompatibility antigen, alpha chain BL3-7-like [K06751]
103007035: DLA class II histocompatibility antigen, DR-1 beta chain-like [K06752]
103007535: DLA class II histocompatibility antigen, DR-1 beta chain-like [K06752]
103007833: HLA class II histocompatibility antigen, DR alpha chain-like [K06752]
103008197: HLA class II histocompatibility antigen, DO alpha chain-like [K06752]
103009822: HLA class II histocompatibility antigen, DM alpha chain-like [K06752]
103010705: HLA class II histocompatibility antigen, DM beta chain-like [K06752]
103012629: HLA class II histocompatibility antigen, DO beta chain-like [K06752]
103002153: putative V-set and immunoglobulin domain-containing-like protein IGHV4OR15-8-like [K06856]
103002419: putative V-set and immunoglobulin domain-containing-like protein IGHV4OR15-8-like [K06856]
103003240: putative V-set and immunoglobulin domain-containing-like protein IGHV4OR15-8-like [K06856]
103004077: putative V-set and immunoglobulin domain-containing-like protein IGHV4OR15-8-like [K06856]
PRF1 (103015146): perforin 1 [K07818]
103003614: uncharacterized LOC103003614 [K10785]
